4-aminobutanoate degradation I

Organism: Solanum tuberosum
Source: PotatoCyc table of 20230103 (computationally predicted pathway/genome database)

Steps:
1. 4-aminobutanoate + 2-oxoglutarate => succinate semialdehyde + L-glutamate (EC 2.6.1.19; GABATRANSAM-RXN)
   enzyme: 4-aminobutyrate aminotransferase, encoded by Soltu.DM.07G014090, Soltu.DM.12G024030, Soltu.DM.12G024050
2. succinate semialdehyde + H2O + NAD+ => succinate + NADH + 2 H+ (EC 1.2.1.24; SUCCINATE-SEMIALDEHYDE-DEHYDROGENASE-RXN)
   enzyme: succinate semialdehyde dehydrogenase (NAD+), encoded by Soltu.DM.09G014380, Soltu.DM.09G027390

Genes (5): Soltu.DM.07G014090, Soltu.DM.12G024030, Soltu.DM.12G024050, Soltu.DM.09G014380, Soltu.DM.09G027390

Identifier: PWY-6535
Synonyms: γ-amino-butyrate shunt; GABA degradation; 4-aminobutyrate degradation I; 4-aminobutanoic acid degradation I
Pathway class: 4-Aminobutanoate Degradation
Part of: GABA shunt II
Linked pathways: 4-aminobutanoate -> putrescine degradation I -> putrescine degradation II; succinate -> TCA cycle I (prokaryotic)
Evidence in the reference record: experimental

Summary (from the reference record of this pathway):
General Background 4-aminobutanoate (GABA) is the major inhibitory neurotransmitter in the mammalian brain. Recent findings suggest that GABA has a role as a signal molecule in plants as well [PMID 15003233]. In animals and plants GABA is produced by the cytosolic enzyme glutamate decarboxylase. The most common path for GABA degradation involves transamination to succinate semialdehyde, followed by oxidation to succinate. Diiferent variants of both enzymes are known. The amino-group acceptor for the transamination can be either 2-oxoglutarate (e.g. in mammalian brain [PMID 13044808]) or pyruvate (e.g. in the plant Arabidopsis thaliana ler ). Different variants of the second enzyme, succinate semialdehyde dehydrogenase, were shown to possess different cofactor requirement, for either NAD+, NADP+, or NAD(P)+. The action of glutamate decarboxylase, γ-aminobutyrate aminotransferase and succinate semialdehyde dehydrogenase, combined, defines a short pathway known as the "GABA shunt", since it can channel glutamate into the TCA cycle I (prokaryotic), bypassing two steps of that cycle. While there is no evidence for a special role for GABA in bacteria, the capabillity to degrade it exists in many strains. GABA is present in the environment as a product of plant and animal tissue decay, and many bacteria can synthesize GABA as an intermediate in the degradation of putrescine (see putrescine degradation). The first indication for a bacterial pathway for GABA degradation was found in Pseudomonas fluorescens [PMID 13654294, 13654295]. While some organisms, like Pseudomonas fluorescens, can grow on GABA as the sole carbon and nitrogen source, others, such as Bacillus subtilis, can grow on it only as a nitrogen source [PMID 8951816, 12123465]. About This Pathway This variant of the pathway includes a 2-oxoglutarate-dependent 4-aminobutyrate transaminase and an NAD+-dependent dehydrogenase. This combination of enzymes has been documented in bacteria and animals and in some plants. The transaminase found in animals and bacteria utilizes 2-oxoglutarate (e.g. in mammalian brain [PMID 13044808]). While this form of enzyme appears to be a minor form in plants, studies of ripening tomatoes have shown that in this plant 2-oxoglutarate-dependent activity is significantly higher (4200 times) than pyruvate-dependent activity [PMID 18713763]. Regarding the hydrogenase, NAD-specific variant have been studied from many bacteria, fungi, plants and animals [PMID 6995433, 18713763, 3190233].
